Selenocysteinyl-tRNA(Sec) biosynthesis in Halanaeroarchaeum sulfurireducens

Class: Aminoacyl-tRNA biosynthesis. Proteins placed by automatic annotation (unreviewed entries).

Sub-pathway: L-seryl-tRNA(Sec) from L-serine and tRNA(Sec)
Step 1 of 1: serine--tRNA ligase (EC 6.1.1.11). Genes: serS (HLASF_1996, A0A0F7PGN6)
  tRNA(Sec) + L-serine + ATP = L-seryl-tRNA(Sec) + AMP + diphosphate + H(+) [RHEA:42580]
  tRNA(Ser) + L-serine + ATP = L-seryl-tRNA(Ser) + AMP + diphosphate + H(+) [RHEA:12292]
